Pathway: Glycine, serine and threonine metabolism - Haliaeetus albicilla (white-tailed eagle)
KEGG pathway hald00260
Organism: Haliaeetus albicilla (white-tailed eagle) (Eukaryotes > Animals > Birds > Accipitriformes)
Derived from the reference map by orthology, which does not show that the pathway is active here.
Class: Metabolism > Amino acid metabolism

Serine is derived from 3-phospho-D-glycerate, an intermediate of glycolysis, and glycine is derived from serine. Threonine is an essential amino acid, which animals cannot synthesize. In bacteria and plants, threonine is derived from aspartate.

Betaine biosynthesis, choline => betaine (module M00555, complete in this genome)
1) Choline => Betaine aldehyde. Choline + Acceptor <=> Betaine aldehyde + Reduced acceptor (R01025, EC 1.1.99.1). Catalysed by choline dehydrogenase: CHDH (104317326).
2) Betaine aldehyde => Betaine. Betaine aldehyde + NAD+ + H2O <=> Betaine + NADH + 2 H+ (R02565, EC 1.2.1.8). Catalysed by aldehyde dehydrogenase family 7 member A1: ALDH7A1 (104317702). Alternatively: Betaine aldehyde + NADP+ + H2O <=> Betaine + NADPH + 2 H+ (R02566, EC 1.2.1.8). Catalysed by aldehyde dehydrogenase family 7 member A1: ALDH7A1.

Cysteine biosynthesis, homocysteine + serine => cysteine (module M00338, complete in this genome)
1) L-Serine + L-Homocysteine => L-Cystathionine. L-Serine + L-Homocysteine <=> L-Cystathionine + H2O (R01290, EC 4.2.1.22). Catalysed by cystathionine beta-synthase: 104312443, 104312119.
2) L-Cystathionine <=> L-Cysteine. L-Cystathionine + H2O <=> L-Cysteine + Ammonia + 2-Oxobutanoate (R01001, EC 4.4.1.1). Catalysed by cystathionine gamma-lyase: CTH (104314470).

Betaine degradation, bacteria, betaine => pyruvate (module M00975, partly present)
1) Betaine => N,N-Dimethylglycine. Reaction R13016. No gene is listed for this step.
2) N,N-Dimethylglycine => Sarcosine. N,N-Dimethylglycine + Tetrahydrofolate + Electron-transferring flavoprotein <=> Sarcosine + 5,10-Methylenetetrahydrofolate + Reduced electron-transferring flavoprotein (R01565, EC 1.5.8.4). Catalysed by dimethylglycine dehydrogenase: DMGDH (104313141).
3) Sarcosine => Glycine. Reaction R00610 or R12967 or R13029. No gene is listed for this step.
4) Glycine <=> L-Serine. 5,10-Methylenetetrahydrofolate + Glycine + H2O <=> Tetrahydrofolate + L-Serine (R00945, EC 2.1.2.1). Catalysed by glycine hydroxymethyltransferase: SHMT1 (104318172).
5) L-Serine => Pyruvate. L-Serine <=> Pyruvate + Ammonia (R00220, EC 4.3.1.19). Catalysed by threonine dehydratase: 104316910.

Serine biosynthesis, glycerate-3P => serine (module M00020, partly present)
1) 3-Phospho-D-glycerate <=> 3-Phosphonooxypyruvate. Reaction R01513. No gene is listed for this step.
2) 3-Phosphonooxypyruvate <=> O-Phospho-L-serine. O-Phospho-L-serine + 2-Oxoglutarate <=> 3-Phosphonooxypyruvate + L-Glutamate (R04173, EC 2.6.1.52). Catalysed by phosphoserine aminotransferase: PSAT1 (104323504).
3) O-Phospho-L-serine => L-Serine. O-Phospho-L-serine + H2O <=> L-Serine + Orthophosphate (R00582, EC 3.1.3.3). Catalysed by phosphoserine phosphatase: PSPH (104320706).

Glycine cleavage system (module M00621, partly present)
1) Glycine + Lipoylprotein <=> [Protein]-S8-aminomethyldihydrolipoyllysine + CO2 (R03425, EC 1.4.4.2). Catalysed by glycine cleavage system P protein (glycine dehydrogenase): GLDC (104322663).
2) [Protein]-S8-aminomethyldihydrolipoyllysine + Tetrahydrofolate => Dihydrolipoylprotein + 5,10-Methylenetetrahydrofolate + Ammonia. Reaction R04125. No gene is listed for this step.
3) Dihydrolipoylprotein => Lipoylprotein. Dihydrolipoylprotein + NAD+ <=> Lipoylprotein + NADH + H+ (R03815, EC 1.8.1.4). Catalysed by dihydrolipoyl dehydrogenase: DLD (104310938).
4) From the substrate of step 2: Glycine + Tetrahydrofolate => Ammonia + 5,10-Methylenetetrahydrofolate. Glycine + Tetrahydrofolate + NAD+ <=> 5,10-Methylenetetrahydrofolate + Ammonia + CO2 + NADH + H+ (R01221, EC 1.4.1.27). Catalysed by glycine cleavage system P protein (glycine dehydrogenase): GLDC; dihydrolipoyl dehydrogenase: DLD; glycine cleavage system H protein: GCSH (104315632).

Further reactions
* Betaine => N,N-Dimethylglycine. Betaine + L-Homocysteine <=> N,N-Dimethylglycine + L-Methionine (R02821, EC 2.1.1.5). Catalysed by betaine-homocysteine S-methyltransferase: 104311516.
* Glycine => Glyoxylate. Glycine + H2O + Oxygen <=> Glyoxylate + Ammonia + Hydrogen peroxide (R00366, EC 1.4.3.3). Catalysed by D-amino-acid oxidase: DAO (104322088).
* Glycine <=> L-2-Amino-3-oxobutanoic acid. Acetyl-CoA + Glycine <=> CoA + L-2-Amino-3-oxobutanoic acid (R00371, EC 2.3.1.29). Catalysed by glycine C-acetyltransferase: GCAT (104321030).
* Aminoacetone => Methylglyoxal. Aminoacetone + H2O + Oxygen <=> Methylglyoxal + Ammonia + Hydrogen peroxide (R02529, EC 1.4.3.21, 1.4.3.4). Catalysed by monoamine oxidase: MAOA (104325112), 104325113; primary-amine oxidase: AOC3 (104324482), 104324483.
* Glycine <=> Glyoxylate. Glycine + 2-Oxoglutarate <=> Glyoxylate + L-Glutamate (R00372, EC 2.6.1.44). Catalysed by alanine-glyoxylate transaminase / (R)-3-amino-2-methylpropionate-pyruvate transaminase: AGXT2 (104310530).
* Glycine => Guanidinoacetate. L-Arginine + Glycine <=> L-Ornithine + Guanidinoacetate (R00565, EC 2.1.4.1). Catalysed by glycine amidinotransferase: GATM (104316221).
* Glycine => 5-Aminolevulinate. Succinyl-CoA + Glycine <=> 5-Aminolevulinate + CoA + CO2 (R00830, EC 2.3.1.37). Catalysed by 5-aminolevulinate synthase: ALAS1 (104319294).
* L-Threonine => 2-Oxobutanoate. L-Threonine <=> 2-Oxobutanoate + Ammonia (R00996, EC 4.3.1.19). Catalysed by threonine dehydratase: 104316910.
* L-Threonine => L-2-Amino-3-oxobutanoic acid. L-Threonine + NAD+ <=> L-2-Amino-3-oxobutanoic acid + NADH + H+ (R01465, EC 1.1.1.103). Catalysed by threonine 3-dehydrogenase: 104311980.
* L-Serine <=> D-Serine (R00589, EC 5.1.1.18). Catalysed by serine racemase: SRR (104324018).
* L-Serine => L-Cysteine. L-Serine + Hydrogen sulfide <=> L-Cysteine + H2O (R00891, EC 4.2.1.22). Catalysed by cystathionine beta-synthase: 104312443, 104312119.
* D-Glycerate => 2-Phospho-D-glycerate. D-Glycerate + ATP <=> 2-Phospho-D-glycerate + ADP (R08572, EC 2.7.1.165). Catalysed by glycerate 2-kinase: GLYCTK (104314136).
* 2-Phospho-D-glycerate <=> 3-Phospho-D-glycerate (R01518, EC 5.4.2.11). Catalysed by 2,3-bisphosphoglycerate-dependent phosphoglycerate mutase: PGAM1 (104325838); bisphosphoglycerate/phosphoglycerate mutase: BPGM (104314996).

Modules complete in this genome
* Cysteine biosynthesis, homocysteine + serine => cysteine (M00338)
* Betaine biosynthesis, choline => betaine (M00555)
